Organism: Pueribacillus theae. Proteins placed by automatic annotation (unreviewed entries).

Sub-pathway: L-homoserine from L-aspartate
Step 1 of 3: aspartate kinase (EC 2.7.2.4). Genes: DCC39_11045 (A0A2U1JZY1), DCC39_01295 (A0A2U1K7R0)
  L-aspartate + ATP = 4-phospho-L-aspartate + ADP [RHEA:23776]
Step 2 of 3: aspartate-semialdehyde dehydrogenase (EC 1.2.1.11). Genes: asd (DCC39_01290, A0A2U1K7R2)
  L-aspartate 4-semialdehyde + phosphate + NADP(+) = 4-phospho-L-aspartate + NADPH + H(+) [RHEA:24284]
Step 3 of 3: homoserine dehydrogenase (EC 1.1.1.3). Genes: DCC39_07890 (A0A2U1K409)
  L-homoserine + NADP(+) = L-aspartate 4-semialdehyde + NADPH + H(+) [RHEA:15761]

Sub-pathway: L-methionine from L-homocysteine (MetH route)
Step 1 of 1: methionine synthase (EC 2.1.1.13). Genes: metH (DCC39_06230, A0A2U1K550)
  (6S)-5-methyl-5,6,7,8-tetrahydrofolate + L-homocysteine = (6S)-5,6,7,8-tetrahydrofolate + L-methionine [RHEA:11172]

Sub-pathway: O-acetyl-L-homoserine from L-homoserine
Step 1 of 1: homoserine O-acetyltransferase (EC 2.3.1.31). Genes: metAA (DCC39_02160, A0A2U1K881)
  L-homoserine + acetyl-CoA = O-acetyl-L-homoserine + CoA [RHEA:13701]

Pathway: L-methionine biosynthesis via de novo pathway (amino-acid biosynthesis) in Pueribacillus theae.
